Organism: Danio rerio

Inferred computationally, by protein orthology, from the curated human pathway; names of forms and residue numbers follow that pathway's proteins.

Steps:

Step 1. Recruitment of PAR-3:PAR-6:aPKC complex to tight junctions
Inputs: Par3:Par6:aPKC complex [cytosol] + f11r.1 [plasma membrane]
Outputs: JAM-A:PAR-aPKC complex [plasma membrane]
Where:
  Par3:Par6:aPKC complex = complex of PAR-6, pard3ab, PRKCI
  PAR-6 = any of PARD6A, PARD6B, pard6gb
  JAM-A:PAR-aPKC complex = complex of Par3:Par6:aPKC complex, f11r.1
Evidence (PubMed): 12545177, 16525119, 14657270, 18508678, 14991002, 12186943, 11447115, 12953056

Genes (6): f11r.1, pard3ab, pard6a, pard6b, pard6gb, prkci

These steps make up the pathway: Tight junction interactions
Reactome R-DRE-420029; GO: bicellular tight junction assembly (GO:0070830)

Parent pathway: Cell-cell junction organization

Evidence (PubMed): 17452622, 18365233, 11283726, 16923393, 12612641